L-leucine biosynthesis in Variovorax guangxiensis

Class: Amino-acid biosynthesis. Proteins placed by automatic annotation (unreviewed entries).

Sub-pathway: L-leucine from 3-methyl-2-oxobutanoate
Step 1 of 4: 2-isopropylmalate synthase (EC 2.3.3.13). Genes: leuA (GGD71_002750, A0A3S0XC39), leuA (EAH82_01525, A0A502DY05), leuA (EAH82_01520, A0A502E0Y1), leuA (GGD71_002749, A0A840FR58)
  3-methyl-2-oxobutanoate + acetyl-CoA + H2O = (2S)-2-isopropylmalate + CoA + H(+) [RHEA:21524]
Step 2 of 4: 3-isopropylmalate dehydratase (EC 4.2.1.33). Genes: leuC (EAH82_15680, A0A502DKU1), leuD (EAH82_15685, A0A502DLB9), leuC (GGD71_000880, A0A840FF03), leuD (GGD71_000879, A0A840FGI2)
  (2R,3S)-3-isopropylmalate = (2S)-2-isopropylmalate [RHEA:32287]
Step 3 of 4: 3-isopropylmalate dehydrogenase (EC 1.1.1.85). Genes: leuB (EAH82_15690, A0A502DK83), leuB (GGD71_000878, A0A840FS40)
  (2R,3S)-3-isopropylmalate + NAD(+) = 4-methyl-2-oxopentanoate + CO2 + NADH [RHEA:32271]
Step 4 of 4: branched-chain-amino-acid transaminase (EC 2.6.1.42). Genes: ilvE (GGD71_004080, A0A3S0X9Y3)
  L-leucine + 2-oxoglutarate = 4-methyl-2-oxopentanoate + L-glutamate [RHEA:18321]
  L-valine + 2-oxoglutarate = 3-methyl-2-oxobutanoate + L-glutamate [RHEA:24813]
  L-isoleucine + 2-oxoglutarate = (S)-3-methyl-2-oxopentanoate + L-glutamate [RHEA:24801]
Step 4 of 4: branched-chain-amino-acid transaminase (EC 2.6.1.42). Genes: ilvE (EAH82_19395, A0A502DH19)
  L-isoleucine + 2-oxoglutarate = (S)-3-methyl-2-oxopentanoate + L-glutamate [RHEA:24801]
  L-valine + 2-oxoglutarate = 3-methyl-2-oxobutanoate + L-glutamate [RHEA:24813]
  L-leucine + 2-oxoglutarate = 4-methyl-2-oxopentanoate + L-glutamate [RHEA:18321]
